Organism: Candidatus Syntropharchaeum caldarium. Proteins placed by automatic annotation (unreviewed entries).

Sub-pathway: CoA from (R)-pantothenate
Step 3 of 5: phosphopantothenoylcysteine decarboxylase (EC 4.1.1.36); phosphopantothenate--cysteine ligase (CTP) (EC 6.3.2.5). Genes: coaBC (SCAL_001280, A0A1F2P8N9)
  N-[(R)-4-phosphopantothenoyl]-L-cysteine + H(+) = (R)-4'-phosphopantetheine + CO2 [RHEA:16793]
  (R)-4'-phosphopantothenate + L-cysteine + CTP = N-[(R)-4-phosphopantothenoyl]-L-cysteine + CMP + diphosphate + H(+) [RHEA:19397]
Step 4 of 5: pantetheine-phosphate adenylyltransferase (EC 2.7.7.3). Genes: coaD (SCAL_001757, A0A1F2P800)
  (R)-4'-phosphopantetheine + ATP + H(+) = 3'-dephospho-CoA + diphosphate [RHEA:19801]

Not placed at a step:
Member: 2-dehydropantoate 2-reductase (EC 1.1.1.169). Genes: SCAL_000367 (A0A1F2PDD3)
  (R)-pantoate + NADP(+) = 2-dehydropantoate + NADPH + H(+) [RHEA:16233]
  (R)-pantoate + NAD(+) = 2-dehydropantoate + NADH + H(+) [RHEA:61292]
Member: aspartate 1-decarboxylase (EC 4.1.1.11); tyrosine decarboxylase (EC 4.1.1.25). Genes: mfnA (SCAL_001555, A0A1F2P9L2)
  L-aspartate + H(+) = beta-alanine + CO2 [RHEA:19497]
  L-tyrosine + H(+) = tyramine + CO2 [RHEA:14345]
Member: 4-phosphopantoate--beta-alanine ligase (EC 6.3.2.36). Genes: SCAL_001245 (A0A1F2P933)
  (R)-4-phosphopantoate + beta-alanine + ATP = (R)-4'-phosphopantothenate + AMP + diphosphate + H(+) [RHEA:27930]
Member: pantoate kinase (EC 2.7.1.169). Genes: SCAL_000754 (A0A1F2PAP6)
  (R)-pantoate + ATP = (R)-4-phosphopantoate + ADP + H(+) [RHEA:28246]
Member: GTP-dependent dephospho-CoA kinase (EC 2.7.1.237). Genes: SCAL_000862 (A0A1F2PBD6)
  3'-dephospho-CoA + GTP = GDP + CoA + H(+) [RHEA:61156]
Member: 2-dehydropantoate 2-reductase (EC 1.1.1.169). Genes: SCAL_001661 (A0A1F2P7D5)
  (R)-pantoate + NAD(+) = 2-dehydropantoate + NADH + H(+) [RHEA:61292]
  (R)-pantoate + NADP(+) = 2-dehydropantoate + NADPH + H(+) [RHEA:16233]

Pathway: coenzyme A biosynthesis (cofactor biosynthesis) in Candidatus Syntropharchaeum caldarium.
